Methionine biosynthesis in Mycoavidus cysteinexigens B1EB

Genome GCF_003966915.1 (Betaproteobacteria); 7 of 10 orthologous groups present.

- ThrA, Homoserine dehydrogenase (COG0460; EC 1.1.1.3): MCB1EB_RS09610 (WP_045364812.1, 446 aa)
  (1) L-homoserine + NAD(+) = L-aspartate 4-semialdehyde + NADH + H(+). (2) L-homoserine + NADP(+) = L-aspartate 4-semialdehyde + NADPH + H(+)
- MetC, Cystathionine gamma-synthase (COG0626; EC 2.5.1.48): MCB1EB_RS07215 (WP_045361743.1, 391 aa), MCB1EB_RS09485 (WP_045364858.1, 397 aa)
  O-succinyl-L-homoserine + L-cysteine = L,L-cystathionine + succinate + H(+)
- MET2, Homoserine O-acetyltransferase (COG2021; EC 2.3.1.31): MCB1EB_RS11645 (WP_045364061.1, 379 aa)
  L-homoserine + acetyl-CoA = O-acetyl-L-homoserine + CoA
- MetE, Methionine synthase II (cobalamin-independent) (COG0620; EC 2.1.1.14): MCB1EB_RS04130 (WP_045362767.1, 770 aa)
  5-methyltetrahydropteroyltri-L-glutamate + L-homocysteine = tetrahydropteroyltri-L-glutamate + L-methionine
- MetH1, Methionine synthase I (cobalamin-dependent), methyltransferase domain (COG0646; EC 2.1.1.13): MCB1EB_RS11280 (WP_045364185.1, 344 aa)
  (6S)-5-methyl-5,6,7,8-tetrahydrofolate + L-homocysteine = (6S)-5,6,7,8-tetrahydrofolate + L-methionine
- MetH2, Methionine synthase I, cobalamin-binding domain (COG1410; EC 2.1.1.13): MCB1EB_RS11285 (WP_045364183.1, 928 aa)
  (6S)-5-methyl-5,6,7,8-tetrahydrofolate + L-homocysteine = (6S)-5,6,7,8-tetrahydrofolate + L-methionine
- MetK, S-adenosylmethionine synthetase (COG0192; EC 2.5.1.6): MCB1EB_RS00365 (WP_045363818.1, 392 aa)
  L-methionine + ATP + H2O = S-adenosyl-L-methionine + phosphate + diphosphate
Not found in this genome: MetA (COG1897), MET17 (COG2873), MetK2 (COG1812)
